Porphyrin metabolism - Flavobacteriaceae bacterium AU392
KEGG pathway fbq00860
Organism: Flavobacteriaceae bacterium AU392 (Prokaryotes > Bacteria > Bacteroidota > unclassified Flavobacteriaceae)
Projected from a reference pathway through KEGG orthologs, so not all of it need apply to this organism.
Class: Metabolism > Metabolism of cofactors and vitamins

[Heme biosynthesis, plants and bacteria, glutamate => heme (module M00121, complete in this genome)]
1) L-Glutamate => L-Glutamyl-tRNA(Glu). tRNA(Glu) + L-Glutamate + ATP <=> L-Glutamyl-tRNA(Glu) + Diphosphate + AMP (R05578, EC 6.1.1.17). Catalysed by glutamyl-tRNA synthetase: D1817_01630.
2) L-Glutamyl-tRNA(Glu) => (S)-4-Amino-5-oxopentanoate. L-Glutamyl-tRNA(Glu) + NADPH + H+ <=> (S)-4-Amino-5-oxopentanoate + tRNA(Glu) + NADP+ (R04109, EC 1.2.1.70). Catalysed by glutamyl-tRNA reductase: hemA (D1817_01050).
3) (S)-4-Amino-5-oxopentanoate => 5-Aminolevulinate. 5-Aminolevulinate <=> (S)-4-Amino-5-oxopentanoate (R02272, EC 5.4.3.8). Catalysed by glutamate-1-semialdehyde 2,1-aminomutase: hemL (D1817_14140).
4) 5-Aminolevulinate => Porphobilinogen. 2 5-Aminolevulinate <=> Porphobilinogen + 2 H2O (R00036, EC 4.2.1.24). Catalysed by porphobilinogen synthase: D1817_01090.
5) Porphobilinogen => Hydroxymethylbilane. 4 Porphobilinogen + H2O <=> Hydroxymethylbilane + 4 Ammonia (R00084, EC 2.5.1.61). Catalysed by hydroxymethylbilane synthase: D1817_01055.
6) Hydroxymethylbilane => Uroporphyrinogen III. Hydroxymethylbilane <=> Uroporphyrinogen III + H2O (R03165, EC 4.2.1.75). Catalysed by uroporphyrinogen-III synthase: D1817_00340.
7) Uroporphyrinogen III => Coproporphyrinogen III. Uroporphyrinogen III <=> Coproporphyrinogen III + 4 CO2 (R03197, EC 4.1.1.37). Catalysed by uroporphyrinogen decarboxylase: hemE (D1817_01060).
8) Coproporphyrinogen III => Protoporphyrinogen IX. Coproporphyrinogen III + Oxygen <=> Protoporphyrinogen IX + 2 CO2 + 2 H2O (R03220, EC 1.3.3.3). Catalysed by coproporphyrinogen III oxidase: D1817_01075. Alternatively: Coproporphyrinogen III + 2 S-Adenosyl-L-methionine <=> Protoporphyrinogen IX + 2 CO2 + 2 L-Methionine + 2 5'-Deoxyadenosine (R06895, EC 1.3.98.3). Catalysed by oxygen-independent coproporphyrinogen III oxidase: hemN (D1817_10910).
9) Protoporphyrinogen IX => Protoporphyrin. Protoporphyrinogen IX + 3 Acceptor <=> Protoporphyrin + 3 Reduced acceptor (R12605, EC 1.3.99.-). Catalysed by protoporphyrinogen IX oxidase: D1817_01025.
10) Protoporphyrin => Heme. Protoporphyrin + Fe2+ <=> Heme + 2 H+ (R00310, EC 4.98.1.1). Catalysed by protoporphyrin/coproporphyrin ferrochelatase: D1817_01040.

[Cobalamin biosynthesis, cobyrinate a,c-diamide => cobalamin (module M00122, partly present)]
1) Cob(II)yrinate a,c diamide => Adenosyl cobyrinate a,c diamide. 2 ATP + 2 Cob(II)yrinate a,c diamide + [Reduced NADPH---hemoprotein reductase] <=> 2 Triphosphate + 2 Adenosyl cobyrinate a,c diamide + [Oxidized NADPH---hemoprotein reductase] (R12184, EC 2.5.1.17). Catalysed by cob(I)alamin adenosyltransferase: D1817_13035.
2) Adenosyl cobyrinate a,c diamide => Adenosyl cobyrinate hexaamide. Reaction R05225. No gene is listed for this step.
3) Adenosyl cobyrinate hexaamide => Adenosyl cobinamide. Reaction R07302. No gene is listed for this step.
4) Adenosyl cobinamide => Adenosyl cobinamide phosphate. Adenosyl cobinamide + ATP <=> Adenosyl cobinamide phosphate + ADP (R05221, EC 2.7.1.156). Catalysed by adenosylcobinamide kinase / adenosylcobinamide-phosphate guanylyltransferase: D1817_07290. Alternatively: Adenosyl cobinamide + GTP <=> Adenosyl cobinamide phosphate + GDP (R06558, EC 2.7.1.156). Catalysed by adenosylcobinamide kinase / adenosylcobinamide-phosphate guanylyltransferase: D1817_07290.
5) Adenosyl cobinamide phosphate => Adenosine-GDP-cobinamide. Adenosyl cobinamide phosphate + GTP <=> Adenosine-GDP-cobinamide + Diphosphate (R05222, EC 2.7.7.62). Catalysed by adenosylcobinamide kinase / adenosylcobinamide-phosphate guanylyltransferase: D1817_07290.
6) New starting compound: Dimethylbenzimidazole => N1-(5-Phospho-alpha-D-ribosyl)-5,6-dimethylbenzimidazole. Nicotinate D-ribonucleotide + Dimethylbenzimidazole <=> Nicotinate + N1-(5-Phospho-alpha-D-ribosyl)-5,6-dimethylbenzimidazole + H+ (R04148, EC 2.4.2.21). Catalysed by nicotinate-nucleotide--dimethylbenzimidazole phosphoribosyltransferase: cobT (D1817_07285).
7) N1-(5-Phospho-alpha-D-ribosyl)-5,6-dimethylbenzimidazole => alpha-Ribazole. N1-(5-Phospho-alpha-D-ribosyl)-5,6-dimethylbenzimidazole + H2O <=> alpha-Ribazole + Orthophosphate (R04594, EC 3.1.3.73). Catalysed by alpha-ribazole phosphatase: cobC (D1817_07275).
8) Adenosine-GDP-cobinamide + alpha-Ribazole => Cobamide coenzyme. Cobamide coenzyme + GMP <=> Adenosine-GDP-cobinamide + alpha-Ribazole (R05223, EC 2.7.8.26). Catalysed by adenosylcobinamide-GDP ribazoletransferase: D1817_07280.

[Siroheme biosynthesis, glutamyl-tRNA => siroheme (module M00846, partly present)]
1) L-Glutamyl-tRNA(Glu) => (S)-4-Amino-5-oxopentanoate. Reaction R04109 (hemA), as in step 2 of module M00121.
2) (S)-4-Amino-5-oxopentanoate => 5-Aminolevulinate. Reaction R02272 (hemL), as in step 3 of module M00121.
3) 5-Aminolevulinate => Porphobilinogen. Reaction R00036 (D1817_01090), as in step 4 of module M00121.
4) Porphobilinogen => Hydroxymethylbilane. Reaction R00084 (D1817_01055), as in step 5 of module M00121.
5) Hydroxymethylbilane => Uroporphyrinogen III. Reaction R03165 (D1817_00340), as in step 6 of module M00121.
6) Uroporphyrinogen III => Precorrin 2. 2 S-Adenosyl-L-methionine + Uroporphyrinogen III <=> 2 S-Adenosyl-L-homocysteine + Precorrin 2 (R03194, EC 2.1.1.107). Catalysed by uroporphyrin-III C-methyltransferase: cobA (D1817_03830).
7) Precorrin 2 => Sirohydrochlorin. Precorrin 2 + NAD+ <=> Sirohydrochlorin + NADH + H+ (R03947, EC 1.3.1.76). Catalysed by precorrin-2 dehydrogenase: D1817_03835.
8) Sirohydrochlorin => Siroheme. Reaction R02864. No gene is listed for this step.

[Further reactions]
Coproporphyrin III => Fe-coproporphyrin III. Fe-coproporphyrin III + 2 H+ <=> Coproporphyrin III + Fe2+ (R11329, EC 4.99.1.9). Catalysed by protoporphyrin/coproporphyrin ferrochelatase: D1817_01040.
Cob(I)yrinate a,c diamide => Adenosyl cobyrinate a,c diamide. Cob(I)yrinate a,c diamide + ATP <=> Adenosyl cobyrinate a,c diamide + Triphosphate (R05220, EC 2.5.1.17). Catalysed by cob(I)alamin adenosyltransferase: D1817_13035.
Uroporphyrinogen I => Coproporphyrinogen I. Uroporphyrinogen I <=> Coproporphyrinogen I + 4 CO2 (R04972, EC 4.1.1.37). Catalysed by uroporphyrinogen decarboxylase: hemE.
Protoporphyrin => Magnesium protoporphyrin. ATP + Protoporphyrin + Magnesium cation + H2O <=> ADP + Orthophosphate + Magnesium protoporphyrin + 2 H+ (R03877, EC 6.6.1.1). Catalysed by magnesium chelatase subunit I: D1817_06920.
Heme => Heme O. Heme + H2O + trans,trans-Farnesyl diphosphate <=> Heme O + Diphosphate (R07411, EC 2.5.1.141). Catalysed by heme o synthase: cyoE (D1817_03310).
Heme O => Heme A. Heme O + H2O + 2 Acceptor <=> Heme A + 2 Reduced acceptor (R07412, EC 1.17.99.9). Catalysed by heme a synthase: D1817_13200.
Cob(I)alamin => Cobamide coenzyme. ATP + Cob(I)alamin <=> Triphosphate + Cobamide coenzyme (R01492, EC 2.5.1.17). Catalysed by cob(I)alamin adenosyltransferase: D1817_13035.
Cobinamide => Adenosyl cobinamide. ATP + Cobinamide <=> Triphosphate + Adenosyl cobinamide (R07268, EC 2.5.1.17). Catalysed by cob(I)alamin adenosyltransferase: D1817_13035.

[Modules complete in this genome]
Heme biosynthesis, plants and bacteria, glutamate => heme (M00121)
